Regulation of leaf development

Organism: Solanum tuberosum
Source: Plant Reactome R-STU-9627657; GO: leaf development (GO:0048366)

Inferred computationally, by protein orthology, from the curated rice pathway; names of forms and residue numbers follow that pathway's proteins.

Parent pathway: Vegetative structure development
Child pathways:
- Trans-zeatin biosynthesis

Participating genes (sub-pathways included) (1): LOC102603015